# RNA biosynthesis > DNA-dependent RNA polymerase (Pol) complexes > Pol III catalytic components > subunit 2

Organism: Schrenkiella parvula
Source: MapMan bin assignment (PLAZA 5.0)

Genes assigned to this bin (1):
- Sp2g09970

Identifier: 15.1.3.2
Parent bin: RNA biosynthesis > DNA-dependent RNA polymerase (Pol) complexes > Pol III catalytic components
